Organism: Schistosoma mansoni. Proteins placed by automatic annotation (unreviewed entries).

Sub-pathway: selenocysteinyl-tRNA(Sec) from L-seryl-tRNA(Sec) (archaeal/eukaryal route)
Step 2 of 2: O-phospho-L-seryl-tRNA(Sec):L-selenocysteinyl-tRNA synthase (EC 2.9.1.2). Genes: A0A3Q0KRT8
  O-phospho-L-seryl-tRNA(Sec) + selenophosphate + H2O = L-selenocysteinyl-tRNA(Sec) + 2 phosphate [RHEA:25041]

Pathway: selenocysteinyl-tRNA(Sec) biosynthesis (aminoacyl-trna biosynthesis) in Schistosoma mansoni.
